# Caprolactam degradation - Streptomyces longhuiensis
KEGG pathway slon00930
Organism: Streptomyces longhuiensis (Prokaryotes > Bacteria > Actinomycetota > Streptomyces)
Projected from a reference pathway through KEGG orthologs, so not all of it need apply to this organism.
Class: Metabolism > Xenobiotics biodegradation and metabolism

Reactions:
  epsilon-Caprolactone => 6-Hydroxyhexanoic acid. epsilon-Caprolactone + H2O <=> 6-Hydroxyhexanoic acid (R03751, EC 3.1.1.17). Catalysed by gluconolactonase: LGI35_27190.
  Adipate semialdehyde => Adipate. Adipate semialdehyde + NADP+ + H2O <=> Adipate + NADPH + H+ (R05099, EC 1.2.1.4). Catalysed by NADP-dependent aldehyde dehydrogenase: LGI35_13000.
  Adipyl-CoA => 5-Carboxy-2-pentenoyl-CoA. Adipyl-CoA + FAD <=> 5-Carboxy-2-pentenoyl-CoA + FADH2 (R06943, EC 1.3.99.-). Catalysed by acyl-CoA dehydrogenase: LGI35_35025.
  5-Carboxy-2-pentenoyl-CoA => (3S)-3-Hydroxyadipyl-CoA. 5-Carboxy-2-pentenoyl-CoA + H2O <=> (3S)-3-Hydroxyadipyl-CoA (R06942, EC 4.2.1.17). Catalysed by enoyl-CoA hydratase: LGI35_29910; 3-hydroxyacyl-CoA dehydrogenase / enoyl-CoA hydratase / 3-hydroxybutyryl-CoA epimerase: LGI35_35340.
  (3S)-3-Hydroxyadipyl-CoA => 3-Oxoadipyl-CoA. (3S)-3-Hydroxyadipyl-CoA + NAD+ <=> 3-Oxoadipyl-CoA + NADH + H+ (R06941, EC 1.1.1.35). Catalysed by 3-hydroxyacyl-CoA dehydrogenase / enoyl-CoA hydratase / 3-hydroxybutyryl-CoA epimerase: LGI35_35340.
  N-(6-Aminohexanoyl)-6-aminohexanoate => 6-Aminohexanoate. N-(6-Aminohexanoyl)-6-aminohexanoate + H2O <=> 2 6-Aminohexanoate (R00059, EC 3.5.1.46). Catalysed by 6-aminohexanoate-oligomer exohydrolase: LGI35_36615.
  [N-(6-Aminohexanoyl)]n <=> N-(6-Aminohexanoyl)-6-aminohexanoate (R10979, EC 3.5.1.46). Catalysed by 6-aminohexanoate-oligomer exohydrolase: LGI35_36615.

Compounds on the reference map, across all species:
Cyclohexanone; Cyclohexylamine; Cyclohexanol; 2-Hydroxycyclohexan-1-one; N-(6-Aminohexanoyl)-6-aminohexanoate; epsilon-Caprolactone; 3-Oxoadipyl-CoA; 6-Aminohexanoate; Cyclohexylsulfamate; 6-Hydroxyhexan-6-olide; trans-1,2-Cyclohexanediol; 1,8-Diazacyclotetradecane-2,9-dione; Adipate semialdehyde; 6-Hydroxyhexanoic acid; Adipate; Cyclohexane-1,2-dione; epsilon-Caprolactam; Cyclohexane; N-Cyclohexylformamide; Cyclohexyl isocyanide; cis-1,2-Cyclohexanediol; Adipyl-CoA; 5-Carboxy-2-pentenoyl-CoA; (3S)-3-Hydroxyadipyl-CoA; [N-(6-Aminohexanoyl)]n; 6-Aminohexanoate cyclic oligomer

Related pathways:
  Benzoate degradation
